Starch and sucrose metabolism - Haloterrigena turkmenica
KEGG pathway htu00500
Organism: Haloterrigena turkmenica (Prokaryotes > Archaea > Methanobacteriota > Haloterrigena)
Genes are placed on KEGG's reference pathway by orthology. The organism may not use every step.
Class: Metabolism > Carbohydrate metabolism

## Reactions
D-Glucose 1-phosphate <=> D-Glucose 6-phosphate (R08639, EC 5.4.2.2). Catalysed by phosphomannomutase / phosphoglucomutase: Htur_0084.
D-Glucose => D-Glucose 6-phosphate. ATP + D-Glucose <=> ADP + D-Glucose 6-phosphate (R00299, EC 2.7.1.2). Catalysed by glucokinase: Htur_3069.
D-Glucose 6-phosphate <=> D-Fructose 6-phosphate (R00771, EC 5.3.1.9). Catalysed by glucose-6-phosphate isomerase: Htur_0751.
UDP-glucose + D-Glucose 6-phosphate => alpha,alpha'-Trehalose 6-phosphate. UDP-glucose + alpha-D-Glucose 6-phosphate <=> UDP + alpha,alpha'-Trehalose 6-phosphate (R02737, EC 2.4.1.15). Catalysed by trehalose 6-phosphate synthase: Htur_5220.
alpha,alpha'-Trehalose 6-phosphate => alpha,alpha-Trehalose. alpha,alpha'-Trehalose 6-phosphate + H2O <=> alpha,alpha-Trehalose + Orthophosphate (R02778, EC 3.1.3.12). Catalysed by trehalose 6-phosphate phosphatase: Htur_5219.
Cellobiose => D-Glucose. Cellobiose + H2O <=> 2 D-Glucose (R00306, EC 3.2.1.21). Catalysed by beta-glucosidase: Htur_2399, Htur_2157.
Cellulose => Cellodextrin. Cellulose + H2O <=> Cellulose + Cellodextrin (R11307, EC 3.2.1.4). Catalysed by endoglucanase: Htur_2510.
Cellodextrin => Cellobiose + D-Glucose. Cellodextrin + (n-2) H2O <=> (n-2) D-Glucose + Cellobiose (R02887, EC 3.2.1.21). Catalysed by beta-glucosidase: Htur_2399, Htur_2157.
Cellodextrin <=> Cellobiose (R11308, EC 3.2.1.4). Catalysed by endoglucanase: Htur_2510.
Starch => D-Glucose. Starch + H2O <=> D-Glucose + Starch (R01790, EC 3.2.1.3). Catalysed by glucoamylase: Htur_2647; glucan 1,4-alpha-glucosidase: Htur_1460.
Starch <=> Dextrin + Maltose (R02112, EC 3.2.1.1, 3.2.1.133). Catalysed by alpha-amylase: Htur_2110; cyclomaltodextrinase / maltogenic alpha-amylase / neopullulanase: Htur_2652.
Maltose => D-Glucose. Maltose + H2O <=> 2 D-Glucose (R00028, EC 3.2.1.20). Catalysed by alpha-glucosidase: Htur_4015, Htur_3876.
Dextrin => D-Glucose. Dextrin + H2O <=> D-Glucose + Dextrin (R01791, EC 3.2.1.3). Catalysed by glucoamylase: Htur_2647; glucan 1,4-alpha-glucosidase: Htur_1460.
Cyclomaltodextrin => Maltodextrin. Cyclomaltodextrin + H2O <=> Maltodextrin (R03122, EC 3.2.1.54). Catalysed by cyclomaltodextrinase / maltogenic alpha-amylase / neopullulanase: Htur_2652.
Maltodextrin => Maltose. Maltodextrin + H2O <=> Maltose (R11262, EC 3.2.1.1, 3.2.1.133). Catalysed by alpha-amylase: Htur_2110; cyclomaltodextrinase / maltogenic alpha-amylase / neopullulanase: Htur_2652.
Sucrose => D-Glucose + D-Fructose. Sucrose + H2O <=> D-Fructose + D-Glucose (R00801, EC 3.2.1.20, 3.2.1.26). Catalysed by alpha-glucosidase: Htur_4015, Htur_3876; beta-fructofuranosidase: Htur_4094, Htur_4088.
D-Fructose => D-Fructose 6-phosphate. ATP + D-Fructose <=> ADP + D-Fructose 6-phosphate (R00760, EC 2.7.1.4). Catalysed by fructokinase: Htur_1630, Htur_4085.
Sucrose 6-phosphate => D-Fructose + D-Glucose 6-phosphate. Sucrose 6-phosphate + H2O <=> D-Fructose + D-Glucose 6-phosphate (R03921, EC 3.2.1.26). Catalysed by beta-fructofuranosidase: Htur_4094, Htur_4088.
Sucrose => Levan + D-Glucose. D-Glucose + Levan <=> Sucrose + Levan (R05140, EC 2.4.1.10). Catalysed by levansucrase: Htur_4097.
beta-D-Glucoside => D-Glucose. beta-D-Glucoside + H2O <=> D-Glucose + ROH (R03527, EC 3.2.1.21). Catalysed by beta-glucosidase: Htur_2399, Htur_2157.

## Compounds on the reference map, across all species
UDP-glucose; D-Glucose; D-Fructose 6-phosphate; Sucrose; D-Glucose 6-phosphate; D-Fructose; D-Glucose 1-phosphate; Cellobiose; Maltose; Isomaltose; Starch; Dextran; GDP-glucose; ADP-glucose; CDP-glucose; beta-D-Glucose 1-phosphate; alpha,alpha'-Trehalose 6-phosphate; Amylose; Dextrin; Cellulose; beta-D-Glucoside; 1,3-beta-D-Glucan; Cyclomaltodextrin; alpha,alpha-Trehalose; alpha-D-Glucose 1,6-bisphosphate; Levanbiose; Cellodextrin; Maltodextrin; Sucrose 6'-phosphate; Maltose 6'-phosphate; (2,1-beta-D-Fructosyl)n; 6-Phospho-beta-D-glucosyl-(1,4)-D-glucose; 3-Ketosucrose; Levan; 1-alpha-D-[(1->4)-alpha-D-Glucosyl](n-1)-alpha-D-glucopyranoside; Sucrose 6-phosphate; alpha-Maltose 1-phosphate

## Related pathways
Glycolysis / Gluconeogenesis; Amino sugar and nucleotide sugar metabolism
